Organism: Polycladomyces abyssicola JIR-001, genome GCF_018326425.1 (Bacilli); 3 of 6 orthologous groups of one pathway present.

- PpsA, Phosphoenolpyruvate synthase/pyruvate phosphate dikinase (COG0574; EC 2.7.9.1;EC 2.7.9.2): KI215_RS05815 (WP_212774612.1, 127 aa), KI215_RS10835 (WP_212772746.1, 883 aa), KI215_RS15320 (WP_212773542.1, 876 aa)
  pyruvate + phosphate + ATP = phosphoenolpyruvate + AMP + diphosphate + H(+); pyruvate + ATP + H2O = phosphoenolpyruvate + AMP + phosphate + 2 H(+)
- PckA, Phosphoenolpyruvate carboxykinase, ATP-dependent (COG1866; EC 4.1.1.49): KI215_RS02420 (WP_246512168.1, 526 aa)
  oxaloacetate + ATP = phosphoenolpyruvate + ADP + CO2
- SuhB, Archaeal fructose-1,6-bisphosphatase (COG0483; EC 3.1.3.11): KI215_RS13135 (WP_246512119.1, 272 aa)
  beta-D-fructose 1,6-bisphosphate + H2O = beta-D-fructose 6-phosphate + phosphate
Not found in this genome: PckG (COG1274), Fbp (COG0158), FbpC (COG3855)

Pathway or system: Gluconeogenesis.
